EMBL GEMs Vibrio ezurae NBRC 102218: Murein Recycling
Organism: Vibrio ezurae NBRC 102218
31 reactions and 26 genes.
The model file names no subsystems; reactions are grouped by the subsystem or pathway that their identifiers have in BiGG, VMH, KEGG or MetaCyc, so a group may be only a fragment of its pathway.

- L-alanine-D-glutamate <-> L-alanine-L-glutamate in the cytosol. L-alanyl-gamma-glutamate epimerase (EC 5.1.1.20), no gene assigned.
- L-alanine-L-glutamate + H2O -> L-Alanine + L-Glutamate in the cytosol. L-alanyl-gamma-L-glutamate peptidase (EC 3.4.13.18), encoded by WP_021712107.1.
- H2O + Two disacharide linked murein units, tripeptide crosslinked tetrapeptide (A2pm->D-ala) (middle of chain) -> Two linked disacharide tetrapeptide and tripeptide murein units (uncrosslinked, middle of chain) in the periplasm. Murein D,D-endopeptidase (murein3px4p) (periplasm), encoded by WP_040889889.1.
- Two linked disacharide tetrapeptide and tripeptide murein units (uncrosslinked, middle of chain) -> N-Acetyl-D-glucosamine(anhydrous)N-Acetylmuramyl-tripeptide + N-Acetyl-D-glucosamine(anhydrous)N-Acetylmuramyl-tetrapeptide in the periplasm. Murein lytic transglycosylase (murein4p3p) (periplasm), encoded by WP_021712044.1 or WP_021712110.1 or WP_021714446.1 or WP_021714451.1 or WP_021714719.1 or WP_040889924.1 or WP_040891203.1.
- N-Acetyl-D-glucosamine(anhydrous)N-Acetylmuramyl-tripeptide + H2O -> L-alanine-D-glutamate-meso-2,6-diaminoheptanedioate + N-Acetyl-D-glucosamine(anhydrous)N-Acetylmuramic acid in the periplasm. N-Acetyl-D-glucosamine(anhydrous)N-Acetylmuramyl-tripeptide amidase (periplasm), encoded by WP_021715015.1.
- ATP [cytosol] + H2O [cytosol] + L-alanine-D-glutamate-meso-2,6-diaminoheptanedioate [periplasm] -> L-alanine-D-glutamate-meso-2,6-diaminoheptanedioate [cytosol] + ADP [cytosol] + H+ [cytosol] + Phosphate [cytosol]. Tripeptide (LalaDgluMdap) transport via ABC system (periplasm), encoded by WP_021714901.1 and WP_021714902.1 and WP_021714903.1 and WP_021714904.1 and WP_084621731.1.
- L-alanine-D-glutamate-meso-2,6-diaminoheptanedioate + ATP + UDP-N-acetylmuramate -> ADP + H+ + Phosphate + UDP-N-acetylmuramoyl-L-alanyl-D-gamma-glutamyl-meso-2,6-diaminopimelate in the cytosol. UDP-N-acetylmuramate:L-alanyl-gamma-D-glutamyl-meso-diaminopimelate ligase, encoded by WP_021712486.1.
- N-Acetyl-D-glucosamine(anhydrous)N-Acetylmuramic acid [periplasm] + H+ [periplasm] -> N-Acetyl-D-glucosamine(anhydrous)N-Acetylmuramic acid [cytosol] + H+ [cytosol]. GlcNAc-anhMurNAc transport in via proton symport (periplasm), encoded by WP_021714729.1.
- N-Acetyl-D-glucosamine(anhydrous)N-Acetylmuramic acid + H2O -> N-Acetyl-D-glucosamine + 1,6-anhydrous-N-Acetylmuramate in the cytosol. N-Acetyl-D-glucosamine(anhydrous)N-Acetylmuramyl beta -1,4-N-acetylglucosaminidase, encoded by WP_021714440.1.
- N-Acetyl-D-glucosamine + ATP -> N-Acetyl-D-glucosamine 6-phosphate + ADP + H+ in the cytosol. N-acetylglucosamine kinase (EC 2.7.1.59), encoded by WP_021713257.1.
- 1,6-anhydrous-N-Acetylmuramate + ATP + H2O -> N-acetylmuramate 6-phosphate + ADP + H+ in the cytosol. 1,6-anhydrous-N-Acetylmuramate kinase, encoded by WP_021714439.1.
- N-Acetyl-D-glucosamine(anhydrous)N-Acetylmuramyl-tripeptide [periplasm] + H+ [periplasm] -> N-Acetyl-D-glucosamine(anhydrous)N-Acetylmuramyl-tripeptide [cytosol] + H+ [cytosol]. GlcNAc-anhMurNAc tripeptide transport in via proton symport (periplasm), encoded by WP_021714729.1.
- N-Acetyl-D-glucosamine(anhydrous)N-Acetylmuramyl-tripeptide + H2O -> L-alanine-D-glutamate-meso-2,6-diaminoheptanedioate + N-Acetyl-D-glucosamine(anhydrous)N-Acetylmuramic acid in the cytosol. N-Acetyl-D-glucosamine(anhydrous)N-Acetylmuramyl-tripeptide amidase, encoded by WP_021712240.1.
- N-Acetyl-D-glucosamine(anhydrous)N-Acetylmuramyl-tripeptide + H2O -> N-Acetyl-D-glucosamine + 1,6-anhydrous-N-Acetylmuramyl-tripeptide in the cytosol. N-Acetyl-D-glucosamine(anhydrous)N-Acetylmuramyl-tripeptide beta -1,4-N-acetylglucosaminidase, encoded by WP_021714440.1.
- 1,6-anhydrous-N-Acetylmuramyl-tripeptide + H2O -> L-alanine-D-glutamate-meso-2,6-diaminoheptanedioate + 1,6-anhydrous-N-Acetylmuramate in the cytosol. Anhydrous-N-Acetylmuramyl-tripeptide amidase, encoded by WP_021712240.1.
- N-Acetyl-D-glucosamine(anhydrous)N-Acetylmuramyl-tetrapeptide + H2O -> L-alanine-D-glutamate-meso-2,6-diaminoheptanedioate-D-alanine + N-Acetyl-D-glucosamine(anhydrous)N-Acetylmuramic acid in the periplasm. N-Acetyl-D-glucosamine(anhydrous)N-Acetylmuramyl-tetrapeptide amidase (periplasm), encoded by WP_021715015.1.
- ATP [cytosol] + H2O [cytosol] + L-alanine-D-glutamate-meso-2,6-diaminoheptanedioate-D-alanine [periplasm] -> L-alanine-D-glutamate-meso-2,6-diaminoheptanedioate-D-alanine [cytosol] + ADP [cytosol] + H+ [cytosol] + Phosphate [cytosol]. Tetrapeptide (LalaDgluMdapDala) transport via ABC system (periplasm), encoded by WP_021714901.1 and WP_021714902.1 and WP_021714903.1 and WP_021714904.1 and WP_084621731.1.
- L-alanine-D-glutamate-meso-2,6-diaminoheptanedioate-D-alanine + ATP + UDP-N-acetylmuramate -> ADP + H+ + Phosphate + UDP-N-acetylmuramoyl-L-alanyl-D-gamma-glutamyl-meso-2,6-diaminopimelate-D-alanine in the cytosol. UDP-N-acetylmuramate:L-alanyl-gamma-D-glutamyl-meso-diaminopimelate-D-alanine ligase, encoded by WP_021712486.1.
- H2O + UDP-N-acetylmuramoyl-L-alanyl-D-gamma-glutamyl-meso-2,6-diaminopimelate-D-alanine -> D-Alanine + UDP-N-acetylmuramoyl-L-alanyl-D-gamma-glutamyl-meso-2,6-diaminopimelate in the cytosol. UDP-N-acetylmuramoyl-L-alanyl-D-gamma-glutamyl-meso-2,6-diaminopimelate-D-alanine L,D-carboxypeptidase, no gene assigned.
- N-Acetyl-D-glucosamine(anhydrous)N-Acetylmuramyl-tetrapeptide [periplasm] + H+ [periplasm] -> N-Acetyl-D-glucosamine(anhydrous)N-Acetylmuramyl-tetrapeptide [cytosol] + H+ [cytosol]. GlcNAc-anhMurNAc tetrapeptide transport in via proton symport (periplasm), encoded by WP_021714729.1.
- N-Acetyl-D-glucosamine(anhydrous)N-Acetylmuramyl-tetrapeptide + H2O -> L-alanine-D-glutamate-meso-2,6-diaminoheptanedioate-D-alanine + N-Acetyl-D-glucosamine(anhydrous)N-Acetylmuramic acid in the cytosol. N-Acetyl-D-glucosamine(anhydrous)N-Acetylmuramyl-tetrapeptide amidase, encoded by WP_021712240.1.
- N-Acetyl-D-glucosamine(anhydrous)N-Acetylmuramyl-tetrapeptide + H2O -> N-Acetyl-D-glucosamine + 1,6-anhydrous-N-Acetylmuramyl-tetrapeptide in the cytosol. N-Acetyl-D-glucosamine(anhydrous)N-Acetylmuramyl-tetrapeptide beta -1,4-N-acetylglucosaminidase, encoded by WP_021714440.1.
- 1,6-anhydrous-N-Acetylmuramyl-tetrapeptide + H2O -> L-alanine-D-glutamate-meso-2,6-diaminoheptanedioate-D-alanine + 1,6-anhydrous-N-Acetylmuramate in the cytosol. Anhydrous-N-Acetylmuramyl-tetrapeptide amidase, encoded by WP_021712240.1.
- H2O + Two disacharide linked murein units, pentapeptide crosslinked tetrapeptide (A2pm->D-ala) (middle of chain) -> Two linked disacharide pentapeptide and tetrapeptide murein units (uncrosslinked, middle of chain) in the periplasm. Murein D,D-endopeptidase (murein5px4p) (periplasm), encoded by WP_040889889.1.
- H2O + Three disacharide linked murein units (tetrapeptide crosslinked tetrapeptide (A2pm->D-ala) & tetrapeptide corsslinked tetrapeptide (A2pm->D-ala)) (middle of chain) -> Three disacharide linked murein units (tetrapeptide crosslinked tetrapeptide (A2pm->D-ala), one uncrosslinked tetrapaptide) (middle of chain) in the periplasm. Murein D,D-endopeptidase (murein4px4px4p) (periplasm), encoded by WP_040889889.1.
- Three disacharide linked murein units (tetrapeptide crosslinked tetrapeptide (A2pm->D-ala), one uncrosslinked tetrapaptide) (middle of chain) -> N-Acetyl-D-glucosamine(anhydrous)N-Acetylmuramyl-tetrapeptide + Two disacharide linked murein units, tetrapeptide corsslinked tetrapeptide (A2pm->D-ala) (middle of chain) in the periplasm. Murein lytic transglycosylase (murein4px4p4p) (periplasm), encoded by WP_021712044.1 or WP_021712110.1 or WP_021714446.1 or WP_021714451.1 or WP_021714719.1 or WP_040889924.1 or WP_040891203.1.
- H2O + Two disacharide linked murein units, tetrapeptide corsslinked tetrapeptide (A2pm->D-ala) (middle of chain) -> Two linked disacharide tetrapeptide murein units (uncrosslinked, middle of chain) in the periplasm. Murein D,D-endopeptidase (murein4px4p) (periplasm), encoded by WP_040889889.1.
- Two linked disacharide tetrapeptide murein units (uncrosslinked, middle of chain) -> 2 N-Acetyl-D-glucosamine(anhydrous)N-Acetylmuramyl-tetrapeptide in the periplasm. Murein lytic transglycosylase (murein4p4p) (periplasm), encoded by WP_021712044.1 or WP_021712110.1 or WP_021714446.1 or WP_021714451.1 or WP_021714719.1 or WP_040889924.1 or WP_040891203.1.
- H2O + Two disacharide linked murein units, tripeptide crosslinked tripeptide (A2pm->A2pm) (middle of chain) -> Two linked disacharide tripeptide murein units (uncrosslinked, middle of chain) in the periplasm. Murein L,D-endopeptidase (murein3px3p) (periplasm), encoded by WP_021712257.1 or WP_021712666.1 or WP_021712979.1 or WP_021714482.1 or WP_021714596.1.
- Two linked disacharide tripeptide murein units (uncrosslinked, middle of chain) -> 2 N-Acetyl-D-glucosamine(anhydrous)N-Acetylmuramyl-tripeptide in the periplasm. Murein lytic transglycosylase (murein3p3p) (periplasm), encoded by WP_021712044.1 or WP_021712110.1 or WP_021714446.1 or WP_021714451.1 or WP_021714719.1 or WP_040889924.1 or WP_040891203.1.
- H2O + Two disacharide linked murein units, pentapeptide corsslinked tripeptide (A2pm->A2pm) (middle of chain) -> Two linked disacharide pentapeptide and tripeptide murein units (uncrosslinked, middle of chain) in the periplasm. Murein L,D-endopeptidase (murein5px3p) (periplasm), encoded by WP_021712257.1 or WP_021712666.1 or WP_021712979.1 or WP_021714482.1 or WP_021714596.1.